# Arginine biosynthesis - Microbacterium arborescens
KEGG pathway mark00220
Organism: Microbacterium arborescens (Prokaryotes > Bacteria > Actinomycetota > Microbacterium)
The steps and any description are KEGG's general ones. This genome's genes are matched to them by orthology.
Class: Metabolism > Amino acid metabolism

Ornithine biosynthesis, glutamate => ornithine (module M00028, complete in this genome)
Step 1: L-Glutamate => N-Acetyl-L-glutamate. Acetyl-CoA + L-Glutamate <=> CoA + N-Acetyl-L-glutamate (R00259, EC 2.3.1.1). Catalysed by amino-acid N-acetyltransferase: QUC20_14705; glutamate N-acetyltransferase / amino-acid N-acetyltransferase: argJ (QUC20_05165).
Step 2: N-Acetyl-L-glutamate => N-Acetyl-L-glutamate 5-phosphate. ATP + N-Acetyl-L-glutamate <=> ADP + N-Acetyl-L-glutamate 5-phosphate (R02649, EC 2.7.2.8). Catalysed by acetylglutamate kinase: argB (QUC20_05170).
Step 3: N-Acetyl-L-glutamate 5-phosphate => N-Acetyl-L-glutamate 5-semialdehyde. N-Acetyl-L-glutamate 5-semialdehyde + Orthophosphate + NADP+ <=> N-Acetyl-L-glutamate 5-phosphate + NADPH + H+ (R03443, EC 1.2.1.38). Catalysed by N-acetyl-gamma-glutamyl-phosphate reductase: argC (QUC20_05160).
Step 4: N-Acetyl-L-glutamate 5-semialdehyde => N-Acetylornithine. N-Acetylornithine + 2-Oxoglutarate <=> N-Acetyl-L-glutamate 5-semialdehyde + L-Glutamate (R02283, EC 2.6.1.11). Catalysed by acetylornithine/N-succinyldiaminopimelate aminotransferase: QUC20_05175.
Step 5: N-Acetylornithine <=> L-Ornithine. N-Acetylornithine + L-Glutamate <=> L-Ornithine + N-Acetyl-L-glutamate (R02282, EC 2.3.1.35). Catalysed by glutamate N-acetyltransferase / amino-acid N-acetyltransferase: argJ.

Arginine biosynthesis, ornithine => arginine (module M00844, complete in this genome)
Step 1: Carbamoyl phosphate + L-Ornithine => L-Citrulline. Carbamoyl phosphate + L-Ornithine <=> Orthophosphate + L-Citrulline (R01398, EC 2.1.3.3). Catalysed by ornithine carbamoyltransferase: argF (QUC20_05180).
Step 2: L-Citrulline + L-Aspartate => N-(L-Arginino)succinate. ATP + L-Citrulline + L-Aspartate <=> AMP + Diphosphate + N-(L-Arginino)succinate (R01954, EC 6.3.4.5). Catalysed by argininosuccinate synthase: argG (QUC20_00370).
Step 3: N-(L-Arginino)succinate => L-Arginine + Fumarate. N-(L-Arginino)succinate <=> Fumarate + L-Arginine (R01086, EC 4.3.2.1). Catalysed by argininosuccinate lyase: argH (QUC20_05190).

Ornithine-ammonia cycle (module M00978, partly present)
Step 1: Ammonia => L-Glutamine. ATP + L-Glutamate + Ammonia <=> ADP + Orthophosphate + L-Glutamine (R00253, EC 6.3.1.2). Catalysed by glutamine synthetase: glnA (QUC20_06425), glnA (QUC20_06455).
Step 2: L-Glutamine => Carbamoyl phosphate. 2 ATP + L-Glutamine + HCO3- + H2O <=> 2 ADP + Orthophosphate + L-Glutamate + Carbamoyl phosphate (R00575, EC 6.3.5.5). Catalysed by carbamoyl-phosphate synthase large subunit: carB (QUC20_08660); carbamoyl-phosphate synthase small subunit: carA (QUC20_08665).
Step 3: Carbamoyl phosphate => L-Citrulline. Reaction R01398 (argF), as in step 1 of module M00844.
Step 4: L-Citrulline => N-(L-Arginino)succinate. Reaction R01954 (argG), as in step 2 of module M00844.
Step 5: N-(L-Arginino)succinate => L-Arginine. Reaction R01086 (argH), as in step 3 of module M00844.
Step 6: L-Arginine => CO2 + Ammonia. Reaction R13308. No gene is listed for this step.

Further reactions
L-Arginine => L-Ornithine + Urea. L-Arginine + H2O <=> L-Ornithine + Urea (R00551, EC 3.5.3.1). Catalysed by arginase: QUC20_11650.
L-Glutamate <=> Ammonia. L-Glutamate + NADP+ + H2O <=> 2-Oxoglutarate + Ammonia + NADPH + H+ (R00248, EC 1.4.1.4). Catalysed by glutamate dehydrogenase (NADP+): gdhA (QUC20_09285).
L-Glutamine => Ammonia. L-Glutamine + H2O <=> L-Glutamate + Ammonia (R00256, EC 3.5.1.2, 6.3.5.5). Catalysed by glutaminase: glsA (QUC20_06320); carbamoyl-phosphate synthase large subunit: carB; carbamoyl-phosphate synthase small subunit: carA; phosphoribosylformylglycinamidine synthase subunit PurQ / glutaminase: purQ (QUC20_00765).
2-Oxoglutarate => L-Glutamate. L-Alanine + 2-Oxoglutarate <=> Pyruvate + L-Glutamate (R00258, EC 2.6.1.2). Catalysed by alanine-synthesizing transaminase: QUC20_11880.
2-Oxoglutarate => L-Glutamate. L-Aspartate + 2-Oxoglutarate <=> Oxaloacetate + L-Glutamate (R00355, EC 2.6.1.1). Catalysed by aspartate aminotransferase: QUC20_03990.

Modules complete in this genome
Ornithine biosynthesis, glutamate => ornithine (M00028)
Arginine biosynthesis, ornithine => arginine (M00844)
